Organism: Elaeophora elaphi. Proteins placed by automatic annotation (unreviewed entries).

Member: deoxyhypusine monooxygenase (EC 1.14.99.29). Genes: A0A158Q8L6
  [eIF5A protein]-deoxyhypusine + AH2 + O2 = [eIF5A protein]-hypusine + A + H2O [RHEA:14101]

Pathway: eIF5A hypusination (protein modification) in Elaeophora elaphi.
